External stimuli response > pathogen > defense mechanisms > systemic acquired resistance (SAR)
Micromonas commoda, MapMan bin assignment (PLAZA 5.0)

Identifier: 26.9.3.1
Parent bin: External stimuli response > pathogen > defense mechanisms
Child terms with annotated genes: External stimuli response > pathogen > defense mechanisms > systemic acquired resistance (SAR) > pipecolic acid metabolism (1)

External stimuli response > pathogen > defense mechanisms > systemic acquired resistance (SAR) > pipecolic acid metabolism (1):
MCO05G070
